Fatty acid biosynthesis in Nocardia arthritidis

Class: Lipid metabolism. Proteins placed by automatic annotation (unreviewed entries).

Member: beta-ketoacyl-[acyl-carrier-protein] synthase III (EC 2.3.1.180). Genes: fabH (F5544_42075, A0A6G9YSP6)
  malonyl-[ACP] + acetyl-CoA + H(+) = 3-oxobutanoyl-[ACP] + CO2 + CoA [RHEA:12080]
Other members. Genes: acpP (F5544_14415, A0A6G9YC70), F5544_30960 (A0A6G9YL58), F5544_31840 (A0A6G9YMA9), acpP (F5544_38155, A0A6G9YUP7)
